A KEGG organism pathway
Organism: Eurypyga helias (sunbittern) (Eukaryotes > Animals > Birds > other Neoaves)
The steps and any description are KEGG's general ones. This genome's genes are matched to them by orthology.

Genes:
NTHL1 (104506641): endonuclease III-like protein 1 [K10773; EC 3.2.2.-, 4.2.99.18]
NEIL2 (104503177): endonuclease 8-like 2 [K10568; EC 3.2.2.-, 4.2.99.18]
NEIL3 (104513600): endonuclease 8-like 3 [K10569; EC 3.2.2.-, 4.2.99.18]
UNG (104514784): uracil-DNA glycosylase [K03648; EC 3.2.2.27]
MUTYH (104515072): A/G-specific adenine DNA glycosylase [K03575; EC 3.2.2.31]
MBD4 (104504791): LOW QUALITY PROTEIN: methyl-CpG-binding domain protein 4 [K10801; EC 3.2.2.-]
TDG (104503826): G/T mismatch-specific thymine DNA glycosylase [K20813; EC 3.2.2.29]
TDP1 (104506919): tyrosyl-DNA phosphodiesterase 1 [K10862; EC 3.1.4.-]
POLB (104512716): DNA polymerase beta [K02330; EC 2.7.7.7, 4.2.99.-]
POLL (104511459): DNA polymerase lambda [K03512; EC 2.7.7.7, 4.2.99.-]
HMGB1 (104513944): high mobility group protein B1 [K10802]
PARP1 (104505512): poly [ADP-ribose] polymerase 1 [K24070; EC 2.4.2.30]
PARG (104512271): poly(ADP-ribose) glycohydrolase [K07759; EC 3.2.1.143]
ADPRS (104512491): LOW QUALITY PROTEIN: poly(ADP-ribose) glycohydrolase ARH3 [K11687; EC 3.2.1.143]
POLG2 (104503218): DNA polymerase subunit gamma-2, mitochondrial [K02333]
LIG3 (104506935): LOW QUALITY PROTEIN: DNA ligase 3 [K10776; EC 6.5.1.1]
POLD3 (104510869): DNA polymerase delta subunit 3 [K03504]
POLE (104514522): DNA polymerase epsilon catalytic subunit [K02324; EC 2.7.7.7]
POLE2 (104503975): DNA polymerase epsilon subunit 2 [K02325; EC 2.7.7.7]
POLE3 (104504242): DNA polymerase epsilon subunit 3 [K02326; EC 2.7.7.7]
PCNA (104510770): proliferating cell nuclear antigen [K04802]
RFC1 (104516352): replication factor [K10754]

This pathway is Base excision repair - Eurypyga helias (sunbittern).
KEGG pathway ehs03410
Class: Genetic Information Processing > Replication and repair
